EMBL GEMs Xenorhabdus innexi HGB1681 deposited as PTA 6826 in the American Type Culture Collection: Nucleotide Salvage Pathway
Organism: Xenorhabdus innexi HGB1681 deposited as PTA 6826 in the American Type Culture Collection
127 reactions and 64 genes.
The model file names no subsystems; reactions are grouped by the subsystem or pathway that their identifiers have in BiGG, VMH, KEGG or MetaCyc, so a group may be only a fragment of its pathway.

- 2',3'-Cyclic UMP + H2O => 3'-UMP + H+ in the periplasm. 2',3'-cyclic-nucleotide phosphodiesterase (UMP) (periplasm) (EC 3.1.4.16), encoded by WP_086954215.1.
- 3'-UMP + H2O => Phosphate + Uridine in the periplasm. 3'-nucleotidase (UMP) (periplasm) (EC 3.1.3.6), encoded by WP_086954215.1.
- 2',3'-Cyclic CMP + H2O => 3'-cmp + H+ in the periplasm. 2',3'-cyclic-nucleotide phosphodiesterase (CMP) (periplasm) (EC 3.1.4.16), encoded by WP_086954215.1.
- 3'-cmp + H2O => Cytidine + Phosphate in the periplasm. 3'-nucleotidase (CMP) (periplasm) (EC 3.1.3.6), encoded by WP_086954215.1.
- 2',3'-Cyclic AMP + H2O => 3'-AMP + H+ in the periplasm. 2',3'-cyclic-nucleotide phosphodiesterase (AMP) (periplasm) (EC 3.1.4.16), encoded by WP_086954215.1.
- 3'-AMP + H2O => Adenosine + Phosphate in the periplasm. 3'-nucleotidase (AMP) (periplasm) (EC 3.1.3.6), encoded by WP_086954215.1.
- 2',3'-Cyclic GMP + H2O => 3'-GMP + H+ in the periplasm. 2',3'-cyclic-nucleotide phosphodiesterase (GMP) (periplasm) (EC 3.1.4.16), encoded by WP_086954215.1.
- 3'-GMP + H2O => Guanosine + Phosphate in the periplasm. 3'-nucleotidase (GMP) (periplasm) (EC 3.1.3.6), encoded by WP_086954215.1.
- AMP + ATP <=> 2 ADP in the cytosol. Adenylate kinase (EC 2.7.4.3), encoded by WP_086955426.1.
- AMP + GTP <=> ADP + GDP in the cytosol. Adentylate kinase (GTP) (EC 2.7.4.4), encoded by WP_086955426.1.
- ATP => CAMP + Diphosphate in the cytosol. Adenylate cyclase (EC 4.6.1.1), encoded by WP_086955061.1.
- CAMP + H2O => AMP + H+ in the cytosol. 3',5'-cyclic-nucleotide phosphodiesterase (EC 3.1.4.53), encoded by WP_086955236.1.
- ADPribose + H2O => AMP + 2 H+ + Alpha-D-Ribose 5-phosphate in the cytosol. ADPribose diphosphatase (EC 3.6.1.13), encoded by WP_086954798.1 or WP_086955235.1.
- 2 ATP + H+ => P1,P4-Bis(5'-adenosyl) tetraphosphate + Diphosphate in the cytosol. Ap4A synthetase (EC 2.7.7), encoded by WP_086955952.1.
- P1,P4-Bis(5'-adenosyl) tetraphosphate + H2O => 2 ADP + 2 H+ in the cytosol. Ap4A hydrolase (EC 3.6.1.41), encoded by WP_086955246.1.
- ATP + H+ + H2O => ITP + Ammonium in the cytosol. ATP amine hydrolysis (spontaneous) (EC 3.5.4.18), spontaneous (no gene).
- AMP + ITP <=> ADP + IDP in the cytosol. Adentylate kinase (ITP), encoded by WP_086955426.1.
- H2O + ITP => H+ + IDP + Phosphate in the cytosol. Nucleoside-triphosphatase (ITP) (EC 3.6.1.5), encoded by WP_086954246.1 or WP_086955086.1.
- H2O + ITP => H+ + IMP + Diphosphate in the cytosol. Nucleoside triphosphate pyrophosphorylase (itp) (EC 3.6.1.8), encoded by WP_086953969.1.
- H2O + IMP => Inosine + Phosphate in the cytosol. 5'-nucleotidase (IMP) (EC 3.1.3.5), encoded by WP_086955348.1 or WP_086955431.1.
- ATP + Inosine => ADP + H+ + IMP in the cytosol. Insosine kinase (EC 2.7.1.73), encoded by WP_086955429.1.
- Inosine + Phosphate <=> Hypoxanthine + Alpha-D-Ribose 1-phosphate in the cytosol. Purine-nucleoside phosphorylase (Inosine) (EC 2.4.2.15), encoded by WP_086954289.1.
- Hypoxanthine + 5-Phospho-alpha-D-ribose 1-diphosphate => IMP + Diphosphate in the cytosol. Hypoxanthine phosphoribosyltransferase (Hypoxanthine) (EC 2.4.2.8), encoded by WP_086953926.1 or WP_086955791.1.
- Deoxyinosine + Phosphate <=> 2-Deoxy-D-ribose 1-phosphate + Hypoxanthine in the cytosol. Purine-nucleoside phosphorylase (Deoxyinosine) (EC 2.4.2.4), encoded by WP_086954289.1.
- Deoxyuridine + Phosphate <=> 2-Deoxy-D-ribose 1-phosphate + Uracil in the cytosol. Deoxyuridine phosphorylase (EC 2.4.2.4), encoded by WP_086954289.1 or WP_086954291.1.
- Deoxyadenosine + Phosphate <=> 2-Deoxy-D-ribose 1-phosphate + Adenine in the cytosol. Purine-nucleoside phosphorylase (Deoxyadenosine) (EC 2.4.2.1), encoded by WP_086954289.1.
- Deoxyguanosine + Phosphate <=> 2-Deoxy-D-ribose 1-phosphate + Guanine in the cytosol. Purine-nucleoside phosphorylase (Deoxyguanosine) (EC 2.4.2.4), encoded by WP_086954289.1.
- Phosphate + Thymidine <=> 2-Deoxy-D-ribose 1-phosphate + Thymine in the cytosol. Thymidine phosphorylase (EC 2.4.2.4), encoded by WP_086954291.1.
- Guanine + 5-Phospho-alpha-D-ribose 1-diphosphate => GMP + Diphosphate in the cytosol. Guanine phosphoribosyltransferase (EC 2.4.2.8), encoded by WP_086953926.1 or WP_086955791.1.
- ATP + GMP <=> ADP + GDP in the cytosol. Guanylate kinase (GMP:ATP) (EC 2.7.4.8), encoded by WP_086954695.1.
- GMP + H2O => Guanosine + Phosphate in the cytosol. 5'-nucleotidase (GMP) (EC 3.1.3.5), encoded by WP_086955348.1 or WP_086955431.1.
- ATP + Guanosine => ADP + GMP + H+ in the cytosol. Guanosine kinase (EC 2.7.1.73), encoded by WP_086955429.1.
- Guanosine + Phosphate <=> Guanine + Alpha-D-Ribose 1-phosphate in the cytosol. Purine-nucleoside phosphorylase (Guanosine) (EC 2.4.2.15), encoded by WP_086954289.1.
- Adenosine + Phosphate <=> Adenine + Alpha-D-Ribose 1-phosphate in the cytosol. Purine-nucleoside phosphorylase (Adenosine) (EC 2.4.2.1), encoded by WP_086954289.1.
- Adenine + 5-Phospho-alpha-D-ribose 1-diphosphate => AMP + Diphosphate in the cytosol. Adenine phosphoribosyltransferase (EC 2.4.2.8), encoded by WP_086955421.1.
- Phosphate + Xanthosine <=> Alpha-D-Ribose 1-phosphate + Xanthine in the cytosol. Purine-nucleoside phosphorylase (Xanthosine) (EC 2.4.2.1), encoded by WP_086954289.1.
- Phosphate + Uridine <=> Alpha-D-Ribose 1-phosphate + Uracil in the cytosol. Pyrimidine-nucleoside phosphorylase (uracil) (EC 2.4.2.3), encoded by WP_086955377.1.
- 5-Phospho-alpha-D-ribose 1-diphosphate + Uracil => Diphosphate + UMP in the cytosol. Uracil phosphoribosyltransferase (EC 2.4.2.9), encoded by WP_086953480.1.
- H2O + UMP => Phosphate + Uridine in the cytosol. 5'-nucleotidase (UMP) (EC 3.1.3.5), encoded by WP_086955067.1 or WP_086955348.1 or WP_086955431.1.
- GTP + Uridine => GDP + H+ + UMP in the cytosol. Uridine kinase (GTP:Uridine) (EC 2.7.1.48), encoded by WP_086953692.1.
- ATP + UMP <=> ADP + UDP in the cytosol. UMP kinase (EC 2.7.4.4), encoded by WP_086953641.1 or WP_086955305.1.
- 5-Phospho-alpha-D-ribose 1-diphosphate + Xanthine => Diphosphate + Xanthosine 5'-phosphate in the cytosol. Xanthine phosphoribosyltransferase (EC 2.4.2.8), encoded by WP_086953926.1.
- H2O + Xanthosine 5'-phosphate => Phosphate + Xanthosine in the cytosol. 5'-nucleotidase (XMP) (EC 3.1.3.5), encoded by WP_086955348.1 or WP_086955431.1.
- Cytosine + H+ + H2O => Ammonium + Uracil in the cytosol. Cytosine deaminase (EC 3.5.4.1), encoded by WP_086956060.1.
- ATP + CMP <=> ADP + CDP in the cytosol. Cytidylate kinase (CMP) (EC 2.7.4.25), encoded by WP_086953641.1.
- ATP + CDP <=> ADP + CTP in the cytosol. Nucleoside-diphosphate kinase (ATP:CDP) (EC 2.7.4.6), encoded by WP_086955426.1 or WP_086956086.1.
- CTP + H2O => CDP + H+ + Phosphate in the cytosol. Nucleoside-triphosphatase (CTP) (EC 3.6.1.5), encoded by WP_086955086.1.
- CDP + Reduced thioredoxin => DCDP + H2O + Oxidized thioredoxin in the cytosol. Ribonucleoside-diphosphate reductase (CDP) (EC 1.17.4.1), encoded by WP_086955042.1 or (WP_086956280.1 and WP_086956281.1) or (WP_086955042.1 and WP_086956280.1 and WP_086956281.1).
- ATP + DCMP <=> ADP + DCDP in the cytosol. Cytidylate kinase (dCMP) (EC 2.7.4.25), encoded by WP_086953641.1.
- ATP + DCDP <=> ADP + DCTP in the cytosol. Nucleoside-diphosphate kinase (ATP:dCDP) (EC 2.7.4.6), encoded by WP_086955426.1 or WP_086956086.1.
- DCTP + H+ + H2O => DUTP + Ammonium in the cytosol. DCTP deaminase (EC 3.5.4.13), encoded by WP_086953691.1.
- DUTP + H2O => DUMP + H+ + Diphosphate in the cytosol. DUTP diphosphatase (EC 3.6.1.23), encoded by WP_086954883.1.
- DUMP + H2O => Deoxyuridine + Phosphate in the cytosol. 5'-nucleotidase (dUMP) (EC 3.1.3.89), encoded by WP_086955067.1 or WP_086955348.1 or WP_086955431.1 or WP_086956174.1.
- ATP + Deoxyuridine => ADP + DUMP + H+ in the cytosol. Deoxyuridine kinase (ATP:Deoxyuridine) (EC 2.7.1.21), encoded by WP_086953282.1.
- DUMP + 5,10-Methylenetetrahydrofolate => 7,8-Dihydrofolate + DTMP in the cytosol. Thymidylate synthase (EC 2.1.1.45), encoded by WP_086955263.1 or WP_086956396.1.
- ATP + DTMP <=> ADP + DTDP in the cytosol. DTMP kinase (EC 2.7.4.9), encoded by WP_086953525.1.
- ATP + DTDP <=> ADP + DTTP in the cytosol. Nucleoside-diphosphate kinase (ATP:dTDP) (EC 2.7.4.6), encoded by WP_086955426.1 or WP_086956086.1.
- DTTP + H2O => DTMP + H+ + Diphosphate in the cytosol. Nucleoside triphosphate pyrophosphorylase (dttp) (EC 3.6.1.19), encoded by WP_086956586.1.
- DTMP + H2O => Phosphate + Thymidine in the cytosol. 5'-nucleotidase (dTMP) (EC 3.1.3.89), encoded by WP_086955067.1 or WP_086955348.1 or WP_086955431.1 or WP_086956174.1.
- ATP + Thymidine => ADP + DTMP + H+ in the cytosol. Thymidine kinase (ATP:thymidine) (EC 2.7.1.21), encoded by WP_086953282.1.
- ATP + DUMP <=> ADP + DUDP in the cytosol. Uridylate kinase (dUMP) (EC 2.7.4.9), encoded by WP_086955305.1.
- ATP + DUDP <=> ADP + DUTP in the cytosol. Nucleoside-diphosphate kinase (ATP:dUDP) (EC 2.7.4.6), encoded by WP_086955426.1 or WP_086956086.1.
- DCTP + H2O => DCMP + H+ + Diphosphate in the cytosol. Nucleoside triphosphate pyrophosphorylase (dctp) (EC 3.6.1.65), encoded by WP_086953176.1 or WP_086956586.1.
- DCMP + H2O => Deoxycytidine + Phosphate in the cytosol. 5'-nucleotidase (dCMP) (EC 3.1.3.89), encoded by WP_086955348.1 or WP_086955431.1 or WP_086956174.1.
- Deoxycytidine + H+ + H2O => Deoxyuridine + Ammonium in the cytosol. Deoxycytidine deaminase (EC 3.5.4.5), encoded by WP_086953697.1.
- CTP + H2O => CMP + H+ + Diphosphate in the cytosol. Nucleoside triphosphate pyrophosphorylase (ctp) (EC 3.6.1.8), encoded by WP_086953176.1 or WP_086956586.1.
- CTP + Reduced thioredoxin => DCTP + H2O + Oxidized thioredoxin in the cytosol. Ribonucleoside triphosphate reductase  CTP (EC 1.17.4.2), encoded by WP_086955165.1.
- CTP + Flavodoxin (reduced) - obsolete => DCTP + H2O + Flavodoxin (oxidized) - obsolete in the cytosol. Ribonucleoside-triphosphate reductase (CTP) (flavodoxin), encoded by (WP_086955165.1 and WP_086955949.1) or (WP_086955165.1 and WP_086956021.1) or (WP_086954967.1 and WP_086955165.1 and WP_086955949.1 and WP_086956558.1) or (WP_086954967.1 and WP_086955165.1 and WP_086956021.1 and WP_086956558.1).
- CTP + 2 Flavodoxin reduced + 2 H+ => DCTP + 2 Flavodoxin semi oxidized + H2O in the cytosol. Ribonucleoside-triphosphate reductase (CTP) (flavodoxin), encoded by (WP_086955165.1 and WP_086956021.1) or (WP_086954967.1 and WP_086955165.1 and WP_086956021.1 and WP_086956558.1).
- 2 GTP => 2 Diphosphate + Cyclic diguanosine monophosphate in the cytosol. Diguanylate cyclase, encoded by WP_086954250.1 or WP_086954634.1 or WP_086954726.1 or WP_086955560.1 or WP_086955562.1 or WP_086956202.1 or WP_086956524.1.
- GTP + H+ + H2O => Ammonium + XTP in the cytosol. GTP amine hydrolysis (spontaneous), spontaneous (no gene).
- H2O + XTP => H+ + Diphosphate + Xanthosine 5'-phosphate in the cytosol. Nucleoside triphosphate pyrophosphorylase (xtp) (EC 3.6.1.66), encoded by WP_086953969.1.
- H2O + 5-Phosphoguanylyl(3->5)guanosine => 2 GMP + H+ in the cytosol. Linear diguanylate phosphodiesterase, no gene assigned.
- H+ + Malonate semialdehyde + NADPH => 3-Hydroxypropanoate + NADP+ in the cytosol. Malonic semialdehyde reductase (EC 1.1.1.298), encoded by WP_086953207.1.
- ATP + GDP <=> ADP + GTP in the cytosol. Nucleoside-diphosphate kinase (ATP:GDP) (EC 2.7.4.6), encoded by WP_086955426.1 or WP_086956086.1.
- ATP + UDP <=> ADP + UTP in the cytosol. Nucleoside-diphosphate kinase (ATP:UDP) (EC 2.7.4.6), encoded by WP_086955426.1 or WP_086956086.1.
- H2O + UTP => H+ + Diphosphate + UMP in the cytosol. Nucleoside triphosphate pyrophosphorylase (utp) (EC 3.6.1.8), encoded by WP_086956586.1.
- Reduced thioredoxin + UTP => DUTP + H2O + Oxidized thioredoxin in the cytosol. Ribonucleoside triphosphate reductase  UTP (EC 1.17.4.2), encoded by WP_086955165.1.
- UTP + Flavodoxin (reduced) - obsolete => DUTP + H2O + Flavodoxin (oxidized) - obsolete in the cytosol. Ribonucleoside-triphosphate reductase (UTP) (flavodoxin), encoded by (WP_086955165.1 and WP_086955949.1) or (WP_086955165.1 and WP_086956021.1) or (WP_086954967.1 and WP_086955165.1 and WP_086955949.1 and WP_086956558.1) or (WP_086954967.1 and WP_086955165.1 and WP_086956021.1 and WP_086956558.1).
- 2 Flavodoxin reduced + 2 H+ + UTP => DUTP + 2 Flavodoxin semi oxidized + H2O in the cytosol. Ribonucleoside-triphosphate reductase (UTP) (flavodoxin), encoded by (WP_086955165.1 and WP_086956021.1) or (WP_086954967.1 and WP_086955165.1 and WP_086956021.1 and WP_086956558.1).
- ATP + H+ + Nicotinate D-ribonucleotide <=> Deamino-NAD+ + Diphosphate in the cytosol. Nicotinate-nucleotide adenylyltransferase (EC 2.7.7.18), encoded by WP_086953821.1.
- H2O + Xanthosine 5'-phosphate => Phosphate + Xanthosine in the periplasm. 5'-nucleotidase (XMP) (EC 3.1.3.5), encoded by WP_086953628.1 or WP_086954214.1 or WP_086955431.1.
- H2O + IMP => Inosine + Phosphate in the periplasm. 5'-nucleotidase (IMP) (EC 3.1.3.5), encoded by WP_086953628.1 or WP_086954214.1 or WP_086955431.1.
- DIMP + H2O => Deoxyinosine + Phosphate in the periplasm. 5'-nucleotidase (dIMP) (periplasm), encoded by WP_086953628.1 or WP_086955431.1.
- DUMP + H2O => Deoxyuridine + Phosphate in the periplasm. 5'-nucleotidase (dUMP) (EC 3.1.3.89), encoded by WP_086953628.1 or WP_086955431.1.
- H2O + UMP => Phosphate + Uridine in the periplasm. 5'-nucleotidase (UMP) (EC 3.1.3.5), encoded by WP_086953628.1 or WP_086954214.1 or WP_086955431.1.
- DCMP + H2O => Deoxycytidine + Phosphate in the periplasm. 5'-nucleotidase (dCMP) (EC 3.1.3.89), encoded by WP_086953628.1 or WP_086954214.1 or WP_086955431.1.
- CMP + H2O => Cytidine + Phosphate in the cytosol. 5'-nucleotidase (CMP) (EC 3.1.3.91), encoded by WP_086955348.1 or WP_086955431.1.
- Cytidine + H+ + H2O => Ammonium + Uridine in the cytosol. Cytidine deaminase (EC 3.5.4.5), encoded by WP_086953697.1 or WP_086956500.1.
- Cytidine + GTP => CMP + GDP + H+ in the cytosol. Cytidine kinase (GTP) (EC 2.7.1.48), encoded by WP_086953692.1.
- CMP + H2O => Cytidine + Phosphate in the periplasm. 5'-nucleotidase (CMP) (EC 3.1.3.91), encoded by WP_086953628.1 or WP_086954214.1 or WP_086955431.1.
- DTMP + H2O => Phosphate + Thymidine in the periplasm. 5'-nucleotidase (dTMP) (EC 3.1.3.89), encoded by WP_086953628.1 or WP_086954214.1 or WP_086955431.1.
- DAMP + H2O => Deoxyadenosine + Phosphate in the periplasm. 5'-nucleotidase (dAMP) (EC 3.1.3.89), encoded by WP_086953628.1 or WP_086954214.1 or WP_086955431.1.
- AMP + H2O => Adenosine + Phosphate in the cytosol. 5'-nucleotidase (AMP) (EC 3.1.3.5), encoded by WP_086955348.1 or WP_086955431.1.
- Adenosine + H+ + H2O => Inosine + Ammonium in the cytosol. Adenosine deaminase (EC 3.5.4.4), encoded by WP_086953218.1.
- Adenosine + ATP => ADP + AMP + H+ in the cytosol. Adenosine kinase (EC 2.7.1.74), encoded by WP_086955426.1.
- AMP + H2O => Adenosine + Phosphate in the periplasm. 5'-nucleotidase (AMP) (EC 3.1.3.5), encoded by WP_086953628.1 or WP_086954214.1 or WP_086955431.1.
- DGMP + H2O => Deoxyguanosine + Phosphate in the periplasm. 5'-nucleotidase (dGMP) (EC 3.1.3.89), encoded by WP_086953628.1 or WP_086954214.1 or WP_086955431.1.
- GMP + H2O => Guanosine + Phosphate in the periplasm. 5'-nucleotidase (GMP) (EC 3.1.3.5), encoded by WP_086953628.1 or WP_086954214.1 or WP_086955431.1.
- GTP + H2O => GDP + H+ + Phosphate in the cytosol. Nucleoside-triphosphatase (GTP) (EC 3.6.5.6), encoded by WP_086955086.1.
- GTP + H2O => GDP + H+ + Phosphate in the periplasm. Nucleoside-triphosphatase (GTP) (periplasm) (EC 3.6.5.6), no gene assigned.
- GTP + H2O => GMP + H+ + Diphosphate in the cytosol. Nucleoside triphosphate pyrophosphorylase (gtp) (EC 3.6.1.8), encoded by WP_086955892.1 or WP_086955898.1 or WP_086956586.1.
- ATP + H2O => AMP + H+ + Diphosphate in the cytosol. Nucleoside triphosphate pyrophosphorylase (atp) (EC 3.6.1.8), encoded by WP_086956586.1.
- GTP + H2O => Guanosine + Inorganic triphosphate in the cytosol. Nucleoside triphosphate tripolyhydrolase, encoded by WP_086955487.1.
- H+ + Phosphoenolpyruvate + UDP => Pyruvate + UTP in the cytosol. Pyruvate kinase(2) (EC 2.7.1.40), no gene assigned.
- ADP + Reduced thioredoxin => DADP + H2O + Oxidized thioredoxin in the cytosol. Ribonucleoside-diphosphate reductase (ADP) (EC 1.17.4.1), encoded by WP_086955042.1 or (WP_086956280.1 and WP_086956281.1) or (WP_086955042.1 and WP_086956280.1 and WP_086956281.1).
- ATP + DAMP <=> ADP + DADP in the cytosol. Deoxyadenylate kinase (EC 2.7.4.3), encoded by WP_086955224.1 or WP_086955426.1.
- ATP + DADP <=> ADP + DATP in the cytosol. Nucleoside-diphosphate kinase (ATP:dADP) (EC 2.7.4.6), encoded by WP_086955426.1 or WP_086956086.1.
- DATP + H+ + H2O => DITP + Ammonium in the cytosol. DATP amine hydrolysis (spontaneous), spontaneous (no gene).
- DITP + H2O => DIMP + H+ + Diphosphate in the cytosol. Nucleoside triphosphate pyrophosphorylase (ditp) (EC 3.6.1.66), encoded by WP_086953969.1.
- DIMP + H2O => Deoxyinosine + Phosphate in the cytosol. 5'-nucleotidase (dIMP), encoded by WP_086955348.1 or WP_086956174.1.
- DATP + H2O => DAMP + H+ + Diphosphate in the cytosol. Nucleoside triphosphate pyrophosphorylase (datp) (EC 3.6.1.19), encoded by WP_086953019.1 or WP_086956586.1.
- DAMP + H2O => Deoxyadenosine + Phosphate in the cytosol. 5'-nucleotidase (dAMP) (EC 3.1.3.89), encoded by WP_086955348.1 or WP_086955431.1 or WP_086956174.1.
- Deoxyadenosine + H+ + H2O => Deoxyinosine + Ammonium in the cytosol. Deoxyadenosine deaminase (EC 3.5.4.4), encoded by WP_086953218.1.
- GDP + Reduced thioredoxin => DGDP + H2O + Oxidized thioredoxin in the cytosol. Ribonucleoside-diphosphate reductase (GDP) (EC 1.17.4.1), encoded by WP_086955042.1 or (WP_086956280.1 and WP_086956281.1) or (WP_086955042.1 and WP_086956280.1 and WP_086956281.1).
- ATP + DGMP <=> ADP + DGDP in the cytosol. Deoxyguanylate kinase (dGMP:ATP) (EC 2.7.4.8), encoded by WP_086954695.1.
- ATP + DGDP <=> ADP + DGTP in the cytosol. Nucleoside-diphosphate kinase (ATP:dGDP) (EC 2.7.4.6), encoded by WP_086955426.1 or WP_086956086.1.
- DGTP + H2O => DGMP + H+ + Diphosphate in the cytosol. Nucleoside triphosphate pyrophosphorylase (dgtp) (EC 3.6.1.19), encoded by WP_086955892.1 or WP_086955898.1 or WP_086956586.1.
- DGMP + H2O => Deoxyguanosine + Phosphate in the cytosol. 5'-nucleotidase (dGMP) (EC 3.1.3.89), encoded by WP_086955348.1 or WP_086955431.1 or WP_086956174.1.
- DGTP + H2O => Deoxyguanosine + Inorganic triphosphate in the cytosol. Nucleoside triphosphate tripolyhydrolase (EC 3.1.5.1), encoded by WP_086955487.1.
- Reduced thioredoxin + UDP => DUDP + H2O + Oxidized thioredoxin in the cytosol. Ribonucleoside-diphosphate reductase (UDP) (EC 1.17.4.1), encoded by WP_086955042.1 or (WP_086956280.1 and WP_086956281.1) or (WP_086955042.1 and WP_086956280.1 and WP_086956281.1).
- ATP + Reduced thioredoxin => DATP + H2O + Oxidized thioredoxin in the cytosol. Ribonucleoside triphosphate reductase  ATP (EC 1.17.4.2), encoded by WP_086955165.1.
- ATP + Flavodoxin (reduced) - obsolete => DATP + H2O + Flavodoxin (oxidized) - obsolete in the cytosol. Ribonucleoside-triphosphate reductase (ATP) (flavodoxin), encoded by (WP_086955165.1 and WP_086955949.1) or (WP_086955165.1 and WP_086956021.1) or (WP_086954967.1 and WP_086955165.1 and WP_086955949.1 and WP_086956558.1) or (WP_086954967.1 and WP_086955165.1 and WP_086956021.1 and WP_086956558.1).
- ATP + 2 Flavodoxin reduced + 2 H+ => DATP + 2 Flavodoxin semi oxidized + H2O in the cytosol. Ribonucleoside-triphosphate reductase (ATP) (flavodoxin), encoded by (WP_086955165.1 and WP_086956021.1) or (WP_086954967.1 and WP_086955165.1 and WP_086956021.1 and WP_086956558.1).
- GTP + Reduced thioredoxin => DGTP + H2O + Oxidized thioredoxin in the cytosol. Ribonucleoside triphosphate reductase  GTP (EC 1.17.4.2), encoded by WP_086955165.1.
- GTP + Flavodoxin (reduced) - obsolete => DGTP + H2O + Flavodoxin (oxidized) - obsolete in the cytosol. Ribonucleoside-triphosphate reductase (GTP) (flavodoxin), encoded by (WP_086955165.1 and WP_086955949.1) or (WP_086955165.1 and WP_086956021.1) or (WP_086954967.1 and WP_086955165.1 and WP_086955949.1 and WP_086956558.1) or (WP_086954967.1 and WP_086955165.1 and WP_086956021.1 and WP_086956558.1).
- 2 Flavodoxin reduced + GTP + 2 H+ => DGTP + 2 Flavodoxin semi oxidized + H2O in the cytosol. Ribonucleoside-triphosphate reductase (GTP) (flavodoxin), encoded by (WP_086955165.1 and WP_086956021.1) or (WP_086954967.1 and WP_086955165.1 and WP_086956021.1 and WP_086956558.1).